# Sptlc3
Organism: Mus musculus (translated from human by orthology)
Evidence: text mining, prediction, high-throughput screens or automatic expansion of pathway diagrams; not curated as such by hand
Identifier: Q8BG54
Protein name: Serine palmitoyltransferase 3

Text-mined or predicted regulation:
Transcription factors without a cited paper, each regulates transcription of Sptlc3: Cebpa, Ctcf, Esr1, Fos, Foxa1, Gata2, Gata3, Hnf4a, Mitf, Prdm14, Stat1, Tfap2c [PAZAR, DoRothEA confidence D]; Spi1 [ENCODE-proximal, PAZAR, DoRothEA confidence D]; Zfp110, Zfp369 [ENCODE-proximal]